Receptor: HTR1B
Organism: Canis lupus familiaris
Protein name: 5-hydroxytryptamine receptor 1B

Ligands in cell-cell communication lists:
S100A10: listed by ConnectomeDB2025; inferred from the human pair; PMID 19211900